Organism: Punica granatum
Source: MapMan bin assignment (PLAZA 5.0)

Di-/tricarboxylate transporter (1):
PGR042G1052

Dicarboxylate:malate antiporter (2):
PGR042G2718, PGR119G1402

MapMan bin: Solute transport > carrier-mediated transport > IT superfamily > DASS family
Identifier: 24.2.7.1
Parent bin: Solute transport > carrier-mediated transport > IT superfamily
Child terms with annotated genes: Solute transport > carrier-mediated transport > IT superfamily > DASS family > di-/tricarboxylate transporter (TDT) (1); Solute transport > carrier-mediated transport > IT superfamily > DASS family > dicarboxylate:malate antiporter (DIT) (2)
